A KEGG organism pathway
Organism: Serratia fonticola GS2 (Prokaryotes > Bacteria > Enterobacteria > Serratia)
Genes are placed on KEGG's reference pathway by orthology. The organism may not use every step.

## Reaction sequence 1
Step 1: D-Galactose <=> alpha-D-Galactose (R10619, EC 5.1.3.3). Catalysed by aldose 1-epimerase: galM (AV650_11395), AV650_24185.
Step 2: alpha-D-Galactose => alpha-D-Galactose 1-phosphate. ATP + alpha-D-Galactose <=> ADP + alpha-D-Galactose 1-phosphate (R01092, EC 2.7.1.6). Catalysed by galactokinase: AV650_11400.
Step 3: alpha-D-Galactose 1-phosphate + UDP-glucose <=> UDP-alpha-D-galactose + D-Glucose 1-phosphate. UDP-glucose + alpha-D-Galactose 1-phosphate <=> D-Glucose 1-phosphate + UDP-alpha-D-galactose (R00955, EC 2.7.7.12). Catalysed by UDPglucose--hexose-1-phosphate uridylyltransferase: AV650_11405.
Step 4: UDP-alpha-D-galactose <=> UDP-glucose. UDP-glucose <=> UDP-alpha-D-galactose (R00291, EC 5.1.3.2). Catalysed by UDP-glucose 4-epimerase: AV650_12730, AV650_28285.

## Further reactions
* D-Tagatose <=> D-Tagatose 6-phosphate. ATP + D-Tagatose <=> ADP + D-Tagatose 6-phosphate (R02927, EC 2.7.1.101). Catalysed by tagatose kinase: AV650_00570, AV650_00600, AV650_27410, AV650_27440.
* D-Tagatose 6-phosphate <=> D-Tagatose 1,6-bisphosphate. D-Tagatose 6-phosphate + ATP <=> D-Tagatose 1,6-bisphosphate + ADP (R03236, EC 2.7.1.11). Catalysed by 6-phosphofructokinase 1: AV650_03865.
* D-Tagatose 1,6-bisphosphate <=> Glycerone phosphate + D-Glyceraldehyde 3-phosphate (R01069, EC 4.1.2.40). Catalysed by tagatose 1,6-diphosphate aldolase GatY/KbaY: kbaY (AV650_00590), kbaY (AV650_04350), kbaY (AV650_27430), kbaY (AV650_17295); D-tagatose-1,6-bisphosphate aldolase subunit GatZ/KbaZ: AV650_00565, AV650_04345, AV650_27405, AV650_24820.
* D-Tagatose 6-phosphate <=> D-Tagatose 1,6-bisphosphate. CTP + D-Tagatose 6-phosphate <=> CDP + D-Tagatose 1,6-bisphosphate (R03237, EC 2.7.1.11). Catalysed by 6-phosphofructokinase 1: AV650_03865.
* D-Tagatose 6-phosphate <=> D-Tagatose 1,6-bisphosphate. UTP + D-Tagatose 6-phosphate <=> UDP + D-Tagatose 1,6-bisphosphate (R03238, EC 2.7.1.11). Catalysed by 6-phosphofructokinase 1: AV650_03865.
* D-Tagatose 6-phosphate <=> D-Tagatose 1,6-bisphosphate. ITP + D-Tagatose 6-phosphate <=> IDP + D-Tagatose 1,6-bisphosphate (R03239, EC 2.7.1.11). Catalysed by 6-phosphofructokinase 1: AV650_03865.
* Galactitol => Galactitol 1-phosphate. Galactitol + Protein N(pi)-phospho-L-histidine <=> Galactitol 1-phosphate + Protein histidine (R05570, EC 2.7.1.200). Catalysed by galactitol PTS system EIIA component: AV650_04340; galactitol PTS system EIIB component: AV650_04335; galactitol PTS system EIIC component: AV650_04330.
* Galactitol 1-phosphate => D-Tagatose 6-phosphate. Galactitol 1-phosphate + NAD+ <=> D-Tagatose 6-phosphate + NADH + H+ (R05571, EC 1.1.1.251). Catalysed by galactitol-1-phosphate 5-dehydrogenase: AV650_04325.
* Lactose => alpha-D-Glucose + D-Galactose. Lactose + H2O <=> alpha-D-Glucose + D-Galactose (R01678, EC 3.2.1.23). Catalysed by evolved beta-galactosidase subunit alpha: ebgA (AV650_14880); evolved beta-galactosidase subunit beta: ebgC (AV650_14875).
* alpha-D-Glucose <=> alpha-D-Glucose 6-phosphate. ATP + alpha-D-Glucose <=> ADP + alpha-D-Glucose 6-phosphate (R01786, EC 2.7.1.2). Catalysed by glucokinase: glk (AV650_22440).
* alpha-D-Galactosyl-(1->3)-1D-myo-inositol <=> D-Galactose + myo-Inositol. alpha-D-Galactosyl-(1->3)-1D-myo-inositol + H2O <=> myo-Inositol + D-Galactose (R01194, EC 3.2.1.22). Catalysed by alpha-galactosidase: AV650_02770.
* Raffinose => Sucrose. Raffinose + H2O <=> D-Galactose + Sucrose (R01103, EC 3.2.1.22). Catalysed by alpha-galactosidase: AV650_02770.
* Sucrose => D-Glucose + D-Fructose. Sucrose + H2O <=> D-Fructose + D-Glucose (R00801, EC 3.2.1.20, 3.2.1.26). Catalysed by alpha-glucosidase: AV650_09650, AV650_23400; beta-fructofuranosidase: AV650_12180.
* Raffinose => Melibiose. Raffinose + H2O <=> Melibiose + D-Fructose (R02410, EC 3.2.1.26). Catalysed by beta-fructofuranosidase: AV650_12180.
* Melibiose => D-Galactose + D-Glucose. Melibiose + H2O <=> D-Galactose + D-Glucose (R01101, EC 3.2.1.22). Catalysed by alpha-galactosidase: AV650_02770.
* Stachyose => D-Galactose + Raffinose. Stachyose + H2O <=> Raffinose + D-Galactose (R03634, EC 3.2.1.22). Catalysed by alpha-galactosidase: AV650_02770.
* Stachyose => D-Gal alpha 1->6D-Gal alpha 1->6D-Glucose. Stachyose + H2O <=> D-Gal alpha 1->6D-Gal alpha 1->6D-Glucose + D-Fructose (R03635, EC 3.2.1.26). Catalysed by beta-fructofuranosidase: AV650_12180.
* D-Gal alpha 1->6D-Gal alpha 1->6D-Glucose => Melibiose + D-Galactose. D-Gal alpha 1->6D-Gal alpha 1->6D-Glucose + H2O <=> D-Galactose + Melibiose (R05549, EC 3.2.1.22). Catalysed by alpha-galactosidase: AV650_02770.
* D-Glucose 1-phosphate <=> UDP-glucose. UTP + D-Glucose 1-phosphate <=> Diphosphate + UDP-glucose (R00289, EC 2.7.7.9). Catalysed by UTP--glucose-1-phosphate uridylyltransferase: AV650_12655, AV650_12660.
* D-Glucose 1-phosphate <=> alpha-D-Glucose 6-phosphate (R00959, EC 5.4.2.2). Catalysed by phosphoglucomutase: AV650_11110.
* 3-beta-D-Galactosyl-sn-glycerol <=> Glycerol + D-Galactose. 3-beta-D-Galactosyl-sn-glycerol + H2O <=> D-Galactose + Glycerol (R01104, EC 3.2.1.22). Catalysed by alpha-galactosidase: AV650_02770.
* Epimelibiose <=> D-Mannose + D-Galactose. Epimelibiose + H2O <=> D-Mannose + D-Galactose (R01329, EC 3.2.1.22). Catalysed by alpha-galactosidase: AV650_02770.
* Melibiitol <=> D-Sorbitol + D-Galactose. Melibiitol + H2O <=> D-Sorbitol + D-Galactose (R02926, EC 3.2.1.22). Catalysed by alpha-galactosidase: AV650_02770.
* N-Acetyl-D-galactosamine => N-Acetyl-D-galactosamine 6-phosphate. N-Acetyl-D-galactosamine + Protein N(pi)-phospho-L-histidine <=> N-Acetyl-D-galactosamine 6-phosphate + Protein histidine (R08366, EC 2.7.1.-). Catalysed by N-acetylgalactosamine PTS system EIIA component: AV650_24800; N-acetylgalactosamine PTS system EIIB component: AV650_24815; N-acetylgalactosamine PTS system EIIC component: AV650_24810; N-acetylgalactosamine PTS system EIID component: AV650_24805.
* D-Galactosamine 6-phosphate => D-Tagatose 6-phosphate. D-Galactosamine 6-phosphate + H2O <=> D-Tagatose 6-phosphate + Ammonia (R08365, EC 3.5.99.-). Catalysed by D-galactosamine 6-phosphate deaminase/isomerase: AV650_17290.
* D-Galactosamine => D-Galactosamine 6-phosphate. D-Galactosamine + Protein N(pi)-phospho-L-histidine <=> D-Galactosamine 6-phosphate + Protein histidine (R08367, EC 2.7.1.-). Catalysed by N-acetylgalactosamine PTS system EIIA component: AV650_24800.

This pathway is Galactose metabolism - Serratia fonticola GS2.
KEGG pathway sfg00052
Class: Metabolism > Carbohydrate metabolism

## Modules complete in this genome
* Galactose degradation, Leloir pathway, galactose => alpha-D-glucose-1P (M00632)
* UDP-Gal biosynthesis, Gal => UDP-Gal (M00554)
